L-serine biosynthesis in Thiocapsa roseopersicina

Class: Amino-acid biosynthesis. Proteins placed by automatic annotation (unreviewed entries).

Sub-pathway: L-serine from 3-phospho-D-glycerate
Step 2 of 3: phosphoserine transaminase (EC 2.6.1.52). Genes: serC (SAMN05421783_101380, A0A1H2QR16)
  O-phospho-L-serine + 2-oxoglutarate = 3-phosphooxypyruvate + L-glutamate [RHEA:14329]
  4-(phosphooxy)-L-threonine + 2-oxoglutarate = (R)-3-hydroxy-2-oxo-4-phosphooxybutanoate + L-glutamate [RHEA:16573]
Step 3 of 3: phosphoserine phosphatase (EC 3.1.3.3). Genes: SAMN05421783_111147 (A0A1H2XX11)
  O-phospho-D-serine + H2O = D-serine + phosphate [RHEA:24873]
  O-phospho-L-serine + H2O = L-serine + phosphate [RHEA:21208]
